# Valine, leucine and isoleucine biosynthesis - Wolinella succinogenes
KEGG pathway wsu00290
Organism: Wolinella succinogenes (Prokaryotes > Bacteria > Campylobacterota > Wolinella)
Projected from a reference pathway through KEGG orthologs, so not all of it need apply to this organism.
Class: Metabolism > Amino acid metabolism

Valine/isoleucine biosynthesis, pyruvate => valine / 2-oxobutanoate => isoleucine (module M00019, complete in this genome)
Step 1: Pyruvate => (S)-2-Acetolactate. (S)-2-Acetolactate + CO2 <=> 2 Pyruvate (R00226, EC 2.2.1.6). Catalysed by acetolactate synthase I/II/III large subunit: ILVI (WS0103); acetolactate synthase I/III small subunit: ILVH (WS0102).
Step 2: (S)-2-Acetolactate <=> 3-Hydroxy-3-methyl-2-oxobutanoic acid (R05071, EC 1.1.1.86). Catalysed by ketol-acid reductoisomerase: ilvC (WS1878).
Step 3: 3-Hydroxy-3-methyl-2-oxobutanoic acid <=> (R)-2,3-Dihydroxy-3-methylbutanoate. (R)-2,3-Dihydroxy-3-methylbutanoate + NADP+ <=> 3-Hydroxy-3-methyl-2-oxobutanoic acid + NADPH + H+ (R04440, EC 1.1.1.86). Catalysed by ketol-acid reductoisomerase: ilvC.
  Alternative to steps 2-3: (S)-2-Acetolactate => (R)-2,3-Dihydroxy-3-methylbutanoate. (R)-2,3-Dihydroxy-3-methylbutanoate + NADP+ <=> (S)-2-Acetolactate + NADPH + H+ (R04439, EC 1.1.1.86). Catalysed by ketol-acid reductoisomerase: ilvC.
Step 4: (R)-2,3-Dihydroxy-3-methylbutanoate => 3-Methyl-2-oxobutanoic acid. (R)-2,3-Dihydroxy-3-methylbutanoate <=> 3-Methyl-2-oxobutanoic acid + H2O (R04441, EC 4.2.1.9). Catalysed by dihydroxy-acid dehydratase: ILVD (WS0130).
Step 5: 3-Methyl-2-oxobutanoic acid => L-Valine. L-Valine + 2-Oxoglutarate <=> 3-Methyl-2-oxobutanoic acid + L-Glutamate (R01214, EC 2.6.1.42). Catalysed by branched-chain amino acid aminotransferase: ILVE (WS0092).
Step 6: New starting compound: 2-Oxobutanoate => (S)-2-Aceto-2-hydroxybutanoate. Pyruvate + 2-Oxobutanoate <=> (S)-2-Aceto-2-hydroxybutanoate + CO2 (R08648, EC 2.2.1.6). Catalysed by acetolactate synthase I/II/III large subunit: ILVI; acetolactate synthase I/III small subunit: ILVH.
Step 7: (S)-2-Aceto-2-hydroxybutanoate <=> (R)-3-Hydroxy-3-methyl-2-oxopentanoate (R05069, EC 1.1.1.86). Catalysed by ketol-acid reductoisomerase: ilvC.
Step 8: (R)-3-Hydroxy-3-methyl-2-oxopentanoate <=> (R)-2,3-Dihydroxy-3-methylpentanoate. (R)-2,3-Dihydroxy-3-methylpentanoate + NADP+ <=> (R)-3-Hydroxy-3-methyl-2-oxopentanoate + NADPH + H+ (R05068, EC 1.1.1.86). Catalysed by ketol-acid reductoisomerase: ilvC.
Step 9: (R)-2,3-Dihydroxy-3-methylpentanoate => (S)-3-Methyl-2-oxopentanoic acid. (R)-2,3-Dihydroxy-3-methylpentanoate <=> (S)-3-Methyl-2-oxopentanoic acid + H2O (R05070, EC 4.2.1.9). Catalysed by dihydroxy-acid dehydratase: ILVD.
Step 10: (S)-3-Methyl-2-oxopentanoic acid => L-Isoleucine. L-Isoleucine + 2-Oxoglutarate <=> (S)-3-Methyl-2-oxopentanoic acid + L-Glutamate (R02199, EC 2.6.1.42). Catalysed by branched-chain amino acid aminotransferase: ILVE.

Leucine biosynthesis, 2-oxoisovalerate => 2-oxoisocaproate (module M00432, complete in this genome)
Step 1: 3-Methyl-2-oxobutanoic acid + Acetyl-CoA => alpha-Isopropylmalate. alpha-Isopropylmalate + CoA <=> Acetyl-CoA + 3-Methyl-2-oxobutanoic acid + H2O (R01213, EC 2.3.3.13). Catalysed by 2-isopropylmalate synthase: LEUA (WS0624), WS1579.
Step 2: alpha-Isopropylmalate <=> (2R,3S)-3-Isopropylmalate. alpha-Isopropylmalate <=> 2-Isopropylmaleate + H2O (R03968, EC 4.2.1.33). Catalysed by 3-isopropylmalate/(R)-2-methylmalate dehydratase large subunit: WS0559; 3-isopropylmalate/(R)-2-methylmalate dehydratase small subunit: LEUD-1 (WS1812). Then: (2R,3S)-3-Isopropylmalate <=> 2-Isopropylmaleate + H2O (R04001, EC 4.2.1.33). Catalysed by 3-isopropylmalate/(R)-2-methylmalate dehydratase large subunit: WS0559; 3-isopropylmalate/(R)-2-methylmalate dehydratase small subunit: LEUD-1.
Step 3: (2R,3S)-3-Isopropylmalate => 4-Methyl-2-oxopentanoate. (2R,3S)-3-Isopropylmalate + NAD+ <=> (2S)-2-Isopropyl-3-oxosuccinate + NADH + H+ (R04426, EC 1.1.1.85). Catalysed by 3-isopropylmalate dehydrogenase: WS1813. Then: 4-Methyl-2-oxopentanoate + CO2 <=> (2S)-2-Isopropyl-3-oxosuccinate (R01652). Non-enzymatic.

Isoleucine biosynthesis, pyruvate => 2-oxobutanoate (module M00535, partly present)
Step 1: Pyruvate => (R)-2-Methylmalate. Reaction R07399. No gene is listed for this step.
Step 2: (R)-2-Methylmalate => 2-Methylmaleate. (R)-2-Methylmalate <=> 2-Methylmaleate + H2O (R03896, EC 4.2.1.35). Catalysed by 3-isopropylmalate/(R)-2-methylmalate dehydratase large subunit: WS0559; 3-isopropylmalate/(R)-2-methylmalate dehydratase small subunit: LEUD-1.
Step 3: 2-Methylmaleate => D-erythro-3-Methylmalate. 2-Methylmaleate + H2O <=> D-erythro-3-Methylmalate (R03898, EC 4.2.1.35). Catalysed by 3-isopropylmalate/(R)-2-methylmalate dehydratase large subunit: WS0559; 3-isopropylmalate/(R)-2-methylmalate dehydratase small subunit: LEUD-1.
Step 4: D-erythro-3-Methylmalate => 2-Oxobutanoate. 2-Oxobutanoate + CO2 + NADH + H+ <=> D-erythro-3-Methylmalate + NAD+ (R00994, EC 1.1.1.85). Catalysed by 3-isopropylmalate dehydrogenase: WS1813.

Further reactions
  L-Threonine => 2-Oxobutanoate. L-Threonine <=> 2-Oxobutanoate + Ammonia (R00996, EC 4.3.1.19). Catalysed by threonine dehydratase: ILVA (WS0132).
  L-Leucine <=> 4-Methyl-2-oxopentanoate. L-Leucine + 2-Oxoglutarate <=> 4-Methyl-2-oxopentanoate + L-Glutamate (R01090, EC 2.6.1.42). Catalysed by branched-chain amino acid aminotransferase: ILVE.

Compounds on the reference map, across all species
Pyruvate; Acetyl-CoA; 2-Oxobutanoate; L-Leucine; 3-Methyl-2-oxobutanoic acid; L-Valine; L-Threonine; 4-Methyl-2-oxopentanoate; L-Isoleucine; (S)-3-Methyl-2-oxopentanoic acid; 2-Methylmaleate; alpha-Isopropylmalate; (R)-2-Methylmalate; 2-Isopropylmaleate; 3-Hydroxy-3-methyl-2-oxobutanoic acid; (2S)-2-Isopropyl-3-oxosuccinate; (R)-2,3-Dihydroxy-3-methylbutanoate; (2R,3S)-3-Isopropylmalate; (S)-2-Aceto-2-hydroxybutanoate; (R)-2,3-Dihydroxy-3-methylpentanoate; (S)-2-Acetolactate; D-erythro-3-Methylmalate; (R)-3-Hydroxy-3-methyl-2-oxopentanoate

Modules complete in this genome
  Valine/isoleucine biosynthesis, pyruvate => valine / 2-oxobutanoate => isoleucine (M00019)
  Isoleucine biosynthesis, threonine => 2-oxobutanoate => isoleucine (M00570)
  Leucine biosynthesis, 2-oxoisovalerate => 2-oxoisocaproate (M00432)

Related pathways
  Glycine, serine and threonine metabolism; Valine, leucine and isoleucine degradation; Pyruvate metabolism
